# RNA biosynthesis > transcriptional regulation > bZIP  transcription factor superfamily

Organism: Trochodendron aralioides
Source: MapMan bin assignment (PLAZA 5.0)

RNA biosynthesis > transcriptional regulation > bZIP  transcription factor superfamily > transcription factor (bZIP) (73):
TAR362G0578, TAR362G0901, TAR362G1027, TAR365G0470, TAR365G0994, TAR366G0001, TAR369G0335, TAR371G0672, TAR371G0899, TAR374G1296, TAR375G0177, TAR376G0010, TAR376G0650, TAR376G0712, TAR376G0969, TAR376G1084, TAR381G0238, TAR381G0354, TAR381G0427, TAR381G0633, TAR381G0656, TAR381G0951, TAR381G1037, TAR381G1105, TAR381G1439,
TAR383G0122, TAR383G0844, TAR622G0525, TAR622G0833, TAR623G0042, TAR623G0330, TAR623G0586, TAR623G1246, TAR624G0475, TAR624G0577, TAR624G1448, TAR625G0164, TAR625G0280, TAR625G0297, TAR625G0644, TAR625G0734, TAR625G0976, TAR625G1363, TAR625G1406, TAR626G1392, TAR626G1972, TAR627G0822, TAR628G0141, TAR628G0213, TAR628G0336,
TAR628G0503, TAR628G0699, TAR628G1392, TAR628G1529, TAR628G1582, TAR628G1708, TAR629G0533, TAR629G0874, TAR629G1385, TAR629G2538, TAR633G1290, TAR633G1346, TAR633G1863, TAR633G1959, TAR633G1994, TAR636G0022, TAR636G0139, TAR636G0864, TAR636G1432, TAR636G1510, TAR636G1887, TAR636G2766, TAR636G3275

RNA biosynthesis > transcriptional regulation > bZIP  transcription factor superfamily > transcription factor (DOG) (5):
- TAR625G0688
- TAR627G1007
- TAR624G1056
- TAR628G1544
- TAR624G0843

RNA biosynthesis > transcriptional regulation > bZIP  transcription factor superfamily > transcription factor (HY5) (4):
TAR383G0122, TAR365G0662, TAR625G0164, TAR626G0278

RNA biosynthesis > transcriptional regulation > bZIP  transcription factor superfamily > TGA transcription factor activity (18):
TAR369G0074 TAR369G0506 TAR369G0758 TAR369G1017 TAR381G0657 TAR623G0580 TAR623G0597 TAR625G1330 TAR628G0829 TAR629G1005 TAR633G0740 TAR633G0874 TAR633G1404 TAR633G2455 TAR636G1191 TAR636G2058 TAR636G2627 TAR636G2818

Identifier: 15.5.4
Parent bin: RNA biosynthesis > transcriptional regulation
Child terms with annotated genes: RNA biosynthesis > transcriptional regulation > bZIP  transcription factor superfamily > transcription factor (bZIP) (73); RNA biosynthesis > transcriptional regulation > bZIP  transcription factor superfamily > transcription factor (DOG) (5); RNA biosynthesis > transcriptional regulation > bZIP  transcription factor superfamily > transcription factor (HY5) (4); RNA biosynthesis > transcriptional regulation > bZIP  transcription factor superfamily > TGA transcription factor activity (18)
